A KEGG organism pathway
Organism: Roseovarius indicus (Prokaryotes > Bacteria > Alphaproteobacteria > Roseovarius)
The steps and any description are KEGG's general ones. This genome's genes are matched to them by orthology.

[Reactions]
L-Asparagine => L-Aspartate. L-Asparagine + H2O <=> L-Aspartate + Ammonia (R00485, EC 3.5.1.1). Catalysed by L-asparaginase: ansB (RIdsm_05634).
3-Cyano-L-alanine => gamma-Glutamyl-beta-cyanoalanine. 3-Cyano-L-alanine + L-Glutamate <=> gamma-Glutamyl-beta-cyanoalanine + H2O (R03970, EC 2.3.2.2). Catalysed by gamma-glutamyltranspeptidase / glutathione hydrolase: ywrD_1 (RIdsm_00950), acyI (RIdsm_01092), ywrD_2 (RIdsm_03198), ggt (RIdsm_01917), ywrD_3 (RIdsm_04584).
3-Aminopropiononitrile => gamma-Glutamyl-beta-aminopropiononitrile. 3-Aminopropiononitrile + L-Glutamate <=> gamma-Glutamyl-beta-aminopropiononitrile + H2O (R03971, EC 2.3.2.2). Catalysed by gamma-glutamyltranspeptidase / glutathione hydrolase: ywrD_1, acyI, ywrD_2, ggt, ywrD_3.
Glycine <=> L-Serine. 5,10-Methylenetetrahydrofolate + Glycine + H2O <=> Tetrahydrofolate + L-Serine (R00945, EC 2.1.2.1). Catalysed by glycine hydroxymethyltransferase: RIdsm_05298, glyA1 (RIdsm_03951).

The pathway described above: Cyanoamino acid metabolism - Roseovarius indicus
KEGG pathway rid00460
Class: Metabolism > Metabolism of other amino acids
